Organism: Albimonas pacifica. Proteins placed by automatic annotation (unreviewed entries).

Sub-pathway: UDP from UMP (UMPK route)
Step 1 of 1: UMP kinase (EC 2.7.4.22). Genes: pyrH (SAMN05216258_109223, A0A1I3L682)
  UMP + ATP = UDP + ADP [RHEA:24400]

Sub-pathway: CTP from UDP
Step 2 of 2: CTP synthase (glutamine hydrolyzing) (EC 6.3.4.2). Genes: pyrG (SAMN05216258_103434, A0A1I3EKD1)
  UTP + L-glutamine + ATP + H2O = CTP + L-glutamate + ADP + phosphate + 2 H(+) [RHEA:26426]
  L-glutamine + H2O = L-glutamate + NH4(+) [RHEA:15889]
  UTP + NH4(+) + ATP = CTP + ADP + phosphate + 2 H(+) [RHEA:16597]

Pathway: CTP biosynthesis via de novo pathway (pyrimidine metabolism) in Albimonas pacifica.
